Pyrimidine synthesis in Paeniclostridium sordellii E204
Subsystem of AGORA2 Paeniclostridium sordellii E204, a genome-scale metabolic model of Paeniclostridium sordellii E204, version 2.01. It holds 22 reactions and 16 genes.
Reactions are grouped by the subsystem they have in other AGORA2 strains.

1. Carbamoyl-Phosphate Synthase (Glutamine-Hydrolysing), EC 6.3.5.5
   2 ATP + L-glutamine + H2O + Bicarbonate -> 2 ADP + Carbamoyl phosphate + L-glutamate + 2 H+ + phosphate  (cytoplasm)
   Genes: Paeniclostridium_sordellii_E204__.RAST.CDS.3171 and Paeniclostridium_sordellii_E204__.RAST.CDS.3170

2. aspartate carbamoyltransferase, EC 2.1.3.2
   L-aspartate + Carbamoyl phosphate -> N-Carbamoyl-L-aspartate + H+ + phosphate  (cytoplasm)
   Genes: Paeniclostridium_sordellii_E204__.RAST.CDS.2920

3. Dihydroorotase, EC 3.5.2.3
   (S)-dihydroorotate + H2O <-> N-Carbamoyl-L-aspartate + H+  (cytoplasm)
   Genes: Paeniclostridium_sordellii_E204__.RAST.CDS.2921

4. dihydoorotic acid dehydrogenase (quinone8), EC 1.3.5.2
   (S)-dihydroorotate + Ubiquinone-8 -> Orotate + Ubiquinol-8  (cytoplasm)
   Genes: Paeniclostridium_sordellii_E204__.RAST.CDS.2923 and Paeniclostridium_sordellii_E204__.RAST.CDS.2922

5. Orotidine-5-phosphate pyrophosphate phosphoribosyltransferase, EC 2.4.2.10
   Orotate + 5-Phospho-alpha-D-ribose 1-diphosphate -> Orotidine 5-phosphate + Diphosphate  (cytoplasm)
   Genes: Paeniclostridium_sordellii_E204__.RAST.CDS.2924

6. Orotidine-5-Phosphate Decarboxylase, EC 4.1.1.23
   H+ + Orotidine 5-phosphate -> CO2 + UMP  (cytoplasm)
   Genes: Paeniclostridium_sordellii_E204__.RAST.CDS.3169

7. dihydroorotic acid (menaquinone-8), EC 1.3.5.2
   (S)-dihydroorotate + Menaquinone 8 -> Menaquinol 8 + Orotate  (cytoplasm)
   Genes: Paeniclostridium_sordellii_E204__.RAST.CDS.2923 and Paeniclostridium_sordellii_E204__.RAST.CDS.2922

8. Uridine Kinase (ATP:Uridine), EC 2.7.1.213, 2.7.1.48
   ATP + Uridine -> ADP + H+ + UMP  (cytoplasm)
   Genes: Paeniclostridium_sordellii_E204__.RAST.CDS.2286 or Paeniclostridium_sordellii_E204__.RAST.CDS.2751

9. cytidine kinase (dCTP:Cytidine), EC 2.7.1.48
   Cytidine + dCTP -> CMP + dCDP + H+  (cytoplasm)
   Genes: Paeniclostridium_sordellii_E204__.RAST.CDS.2286

10. cytidine kinase (dUTP:Cytidine), EC 2.7.1.48
   Cytidine + dUTP -> CMP + dUDP + H+  (cytoplasm)
   Genes: Paeniclostridium_sordellii_E204__.RAST.CDS.2286

11. cytidine kinase (dATP:Cytidine), EC 2.7.1.48
   Cytidine + dATP -> CMP + dADP + H+  (cytoplasm)
   Genes: Paeniclostridium_sordellii_E204__.RAST.CDS.2286

12. cytidine kinase (dGTP:Cytidine), EC 2.7.1.48
   Cytidine + dGTP -> CMP + dGDP + H+  (cytoplasm)
   Genes: Paeniclostridium_sordellii_E204__.RAST.CDS.2286

13. cytidine kinase (dTTP:Cytidine), EC 2.7.1.48
   Cytidine + dTTP -> CMP + dTDP + H+  (cytoplasm)
   Genes: Paeniclostridium_sordellii_E204__.RAST.CDS.2286

14. uridine kinase (GTP:Uridine), EC 2.7.1.48
   GTP + Uridine -> GDP + H+ + UMP  (cytoplasm)
   Genes: Paeniclostridium_sordellii_E204__.RAST.CDS.2286 or Paeniclostridium_sordellii_E204__.RAST.CDS.2751

15. uridine kinase (ITP:Uridine), EC 2.7.1.48
   ITP(3-) + Uridine -> H+ + IDP(3-) + UMP  (cytoplasm)
   Genes: Paeniclostridium_sordellii_E204__.RAST.CDS.2286 or Paeniclostridium_sordellii_E204__.RAST.CDS.2751

16. uridine kinase (UTP:Uridine), EC 2.7.1.48
   Uridine + UTP -> H+ + UDP + UMP  (cytoplasm)
   Genes: Paeniclostridium_sordellii_E204__.RAST.CDS.2286

17. uridine kinase (dCTP:Uridine), EC 2.7.1.48
   dCTP + Uridine -> dCDP + H+ + UMP  (cytoplasm)
   Genes: Paeniclostridium_sordellii_E204__.RAST.CDS.2286

18. uridine kinase (dUTP:Uridine), EC 2.7.1.48
   dUTP + Uridine -> dUDP + H+ + UMP  (cytoplasm)
   Genes: Paeniclostridium_sordellii_E204__.RAST.CDS.2286

19. uridine kinase (dATP:Uridine), EC 2.7.1.48
   dATP + Uridine -> dADP + H+ + UMP  (cytoplasm)
   Genes: Paeniclostridium_sordellii_E204__.RAST.CDS.2286

20. uridine kinase (dGTP:Uridine), EC 2.7.1.48
   dGTP + Uridine -> dGDP + H+ + UMP  (cytoplasm)
   Genes: Paeniclostridium_sordellii_E204__.RAST.CDS.2286

21. uridine kinase (dTTP:Uridine), EC 2.7.1.48
   dTTP + Uridine -> dTDP + H+ + UMP  (cytoplasm)
   Genes: Paeniclostridium_sordellii_E204__.RAST.CDS.2286

22. yUMP synthetase, EC 4.2.1.70
   alpha-D-Ribose 5-phosphate + uracil <-> H2O + Pseudouridine 5-phosphate  (cytoplasm)
   Genes: ((Paeniclostridium_sordellii_E204__.RAST.CDS.1754 or Paeniclostridium_sordellii_E204__.RAST.CDS.1829) and Paeniclostridium_sordellii_E204__.RAST.CDS.1416) or unknown genes and Paeniclostridium_sordellii_E204__.RAST.CDS.2364 and Paeniclostridium_sordellii_E204__.RAST.CDS.2696 and Paeniclostridium_sordellii_E204__.RAST.CDS.211 and unknown gene)

Genes: Paeniclostridium_sordellii_E204__.RAST.CDS.2920, Paeniclostridium_sordellii_E204__.RAST.CDS.3171, Paeniclostridium_sordellii_E204__.RAST.CDS.3170, Paeniclostridium_sordellii_E204__.RAST.CDS.2923, Paeniclostridium_sordellii_E204__.RAST.CDS.2922, Paeniclostridium_sordellii_E204__.RAST.CDS.2921, Paeniclostridium_sordellii_E204__.RAST.CDS.3169, Paeniclostridium_sordellii_E204__.RAST.CDS.2924, Paeniclostridium_sordellii_E204__.RAST.CDS.2286, Paeniclostridium_sordellii_E204__.RAST.CDS.2751, Paeniclostridium_sordellii_E204__.RAST.CDS.1754, Paeniclostridium_sordellii_E204__.RAST.CDS.1829, Paeniclostridium_sordellii_E204__.RAST.CDS.1416, Paeniclostridium_sordellii_E204__.RAST.CDS.2364, Paeniclostridium_sordellii_E204__.RAST.CDS.2696, Paeniclostridium_sordellii_E204__.RAST.CDS.211